16bestgem Pylaiella littoralis: 5-oxo-L-proline metabolism
Organism: Pylaiella littoralis
5 reactions and 10 genes.

reaction | equation | compartment | EC | gene rule | PMID
RXN-19022 | γ-L-glutamyl 5-phosphate -> 5-oxo-L-proline + phosphate + H+ | cytosol | - | - | -
5-OXOPROLINASE-ATP-HYDROLYSING-RXN: 5-Oxoproline amidohydrolase (ATP-hydrolysing) | ATP + 5-oxo-L-proline + 2 H2O -> H+ + L-glutamate + phosphate + ADP | cytosol | - | (P_littoralis_Contig22_125_1) or (P_littoralis_Contig391_10_3 and P_littoralis_Contig391_48_1) or (P_littoralis_Contig129_34_2) or (P_littoralis_Contig94_36_5) or (P_littoralis_Contig391_10_3) or (P_littoralis_Contig391_48_1) | -
RXN-19145: glutaminyl-peptide cyclotransferase | a [protein] with an N-terminal L-glutamine -> ammonium + a [protein] with an N-terminal 5-oxo-L-proline | cytosol | - | (P_littoralis_Contig53_14_1) or (P_littoralis_Contig436_7_2) | -
PYROGLUTAMYL-PEPTIDASE-I-RXN: 5-oxoprolyl-peptidase | a [protein] with an N-terminal 5-oxo-L-proline + H2O -> 5-oxo-L-proline + a peptide | cytosol | - | (P_littoralis_Contig167_47_2) or (P_littoralis_Contig279_13_1) or (P_littoralis_Contig279_20_8) or (P_littoralis_Contig279_20_8 and P_littoralis_Contig279_13_1) | -
RXN-19146 | a [protein] with an N-terminal L-glutamate -> a [protein] with an N-terminal 5-oxo-L-proline + H2O | cytosol | - | - | -